# Cell cycle organisation > DNA replication > elongation > DNA polymerase delta complex > component POLD2

Organism: Lonicera japonica
Source: MapMan bin assignment (PLAZA 5.0)

Genes assigned to this bin (1):
- Lj2C366G13

Identifier: 13.2.3.2.2
Parent bin: Cell cycle organisation > DNA replication > elongation > DNA polymerase delta complex
